Target: Zdhhc11
Organism: Mus musculus (translated from human by orthology)
Evidence: text mining, prediction, high-throughput screens or automatic expansion of pathway diagrams; not curated as such by hand
Identifier: Q14AK4
Protein name: Palmitoyltransferase ZDHHC11

Text-mined or predicted regulation:
1. Transcription factors without a cited paper, each regulates transcription of Zdhhc11: Clock, Znf592 [ReMap, DoRothEA confidence D]; Ctcf, Egr1, Esr1, Ets1, Fos, Mitf, Runx1, Sox2, Stat1, Tfap2c, Znf263 [PAZAR, DoRothEA confidence D]